Tetrahydrofolate biosynthesis in Aspergillus chevalieri

Class: Cofactor biosynthesis. Proteins placed by automatic annotation (unreviewed entries).

Sub-pathway: 4-aminobenzoate from chorismate
Step 1 of 2: aminodeoxychorismate synthase (EC 2.6.1.85). Genes: ACHE_50222A (A0A7R7VQQ4)
  chorismate + L-glutamine = 4-amino-4-deoxychorismate + L-glutamate [RHEA:11672]

Sub-pathway: 7,8-dihydrofolate from 2-amino-4-hydroxy-6-hydroxymethyl-7,8-dihydropteridine diphosphate and 4-aminobenzoate
Step 1 of 2: dihydropteroate synthase (EC 2.5.1.15); 2-amino-4-hydroxy-6-hydroxymethyldihydropteridine diphosphokinase (EC 2.7.6.3); dihydroneopterin aldolase (EC 4.1.2.25). Genes: FOL1 (ACHE_40958A, A0A7R7VPK7)
  (7,8-dihydropterin-6-yl)methyl diphosphate + 4-aminobenzoate = 7,8-dihydropteroate + diphosphate [RHEA:19949]
  6-hydroxymethyl-7,8-dihydropterin + ATP = (7,8-dihydropterin-6-yl)methyl diphosphate + AMP + H(+) [RHEA:11412]
  7,8-dihydroneopterin = 6-hydroxymethyl-7,8-dihydropterin + glycolaldehyde [RHEA:10540]

Not placed at a step:
Other members. Genes: DFR1 (ACHE_50442S, A0A7R7VSD9)
